Organism: Sus scrofa

Inferred computationally, by protein orthology, from the curated human pathway; names of forms and residue numbers follow that pathway's proteins.

Steps (the source gives no order; links and order are inferred where one step's product is used by another):

1. COMT binds COMT Inhibitors
Reaction: COMT [plasma membrane] + COMT inhibitors [extracellular region] → COMT:COMT inhibitors [plasma membrane]
Where:
  COMT inhibitors = any of OR-611, tolcapone, opicapone
  OR-611 = entacapone [Guide to Pharmacology:6647]
  tolcapone = tolcapone [Guide to Pharmacology:6646]
  opicapone = opicapone [Guide to Pharmacology:8988]
  COMT:COMT inhibitors = complex of COMT, COMT inhibitors
Evidence (PubMed): 7703232, 24847974
Leads to: step 2

2. COMT transfers Met to DA to form 3MT
Reaction: DA + SAM → 3MT + SAH
Takes place in: cytosol
Catalysed by: COMT [plasma membrane], methyltransferase activity (EC 2.1.1)
Inhibited by: COMT:COMT inhibitors [plasma membrane]
Where:
  DA = dopaminium(1+)
  SAM = S-adenosyl-L-methionine zwitterion
  3MT = 3-methoxytyramine
  SAH = S-adenosyl-L-homocysteine zwitterion
Evidence (PubMed): 7057187, 20976142, 10581325
Leads to: step 4

3. LRTOMT transfers Met to DA, forming 3MT
Reaction: DA + SAM → 3MT + SAH
Takes place in: cytosol
Catalysed by: TOMT [plasma membrane], catechol O-methyltransferase activity (EC 2.1.1.6)
Evidence (PubMed): 18953341, 18794526
Leads to: step 4

4. MAOA:FAD deaminates 3MT to HVA
Reaction: O2 + H2O + 3MT → HVA + H2O2 + NH3
Takes place in: cytosol
Catalysed by: MAOA:FAD [mitochondrial outer membrane], primary methylamine oxidase activity (EC 1.4.3.21)
Where:
  HVA = homovanillic acid
  MAOA:FAD = complex of MAOA, FAD(3-)
Evidence (PubMed): 8515683, 4398930

Participating genes (3): COMT, MAOA, TOMT

Name of the pathway: Enzymatic degradation of dopamine by COMT
Reactome R-SSC-379397; GO: dopamine catabolic process (GO:0042420)

Part of: Clearance of dopamine

Evidence (PubMed): 17185601